Organism: Sus scrofa

Inferred computationally, by protein orthology, from the curated human pathway; names of forms and residue numbers follow that pathway's proteins.

Steps (the source gives no order):

Step 1: SOAT can transport taurolithocholate-3-sulphate
2 Na+ [extracellular region] + taurolithocholate sulfate [extracellular region] → 2 Na+ [cytosol] + taurolithocholate sulfate [cytosol]
Catalyst: SLC10A6 [plasma membrane], bile acid:sodium symporter activity
Where:
  taurolithocholate sulfate = taurolithocholic acid sulfate
References, PMID: 17491011

Step 2: Sodium- and chloride-dependent choline transport by CHT
Cho [extracellular region] + Na+ [extracellular region] + Cl- [extracellular region] → Cho [cytosol] + Na+ [cytosol] + Cl- [cytosol]
Catalyst: SLC5A7 [plasma membrane], choline transmembrane transporter activity
Where:
  Cho = choline
References, PMID: 11068039, 11027560
Leads on, in another pathway, to: Synthesis of o-acetylcholine

Step 3: CTL1-5 can mediate the uptake of choline
Cho [extracellular region] → Cho [cytosol]
Catalyst: CTL1-5 [plasma membrane], choline transmembrane transporter activity
Where:
  CTL1-5 = any of SLC44A1, SLC44A2, SLC44A3, SLC44A4, SLC44A5
References, PMID: 11068039, 14973250, 15715662, 10677542, 11698453
Leads on, in another pathway, to: Synthesis of o-acetylcholine; choline(out) + n H(+)(in) = choline(in) + n H(+)(out); Cho is phosphorylated to PCho by CHK dimer

Participating genes (7): SLC10A6, SLC44A1, SLC44A2, SLC44A3, SLC44A4, SLC44A5, SLC5A7

Pathway: SLC-mediated bile acid transport
Reactome R-SSC-9958517; GO: bile acid and bile salt transport (GO:0015721)

Parent pathway: SLC-mediated transport of organic anions

References, PMID: 11068039, 15715662